Gluconeogenesis in Spizella passerina

Class: Carbohydrate biosynthesis. Proteins placed by automatic annotation (unreviewed entries).

Member: phosphoenolpyruvate carboxykinase (GTP) (EC 4.1.1.32). Genes: Pck1_0 (SPIPAS_R07249, A0A852K356), Pck1_1 (SPIPAS_R07250, A0A852K3I8)
  oxaloacetate + GTP = phosphoenolpyruvate + GDP + CO2 [RHEA:10388]
  L-seryl-[protein] + GTP = O-phospho-L-seryl-[protein] + GDP + H(+) [RHEA:64020]
Member: glucose-6-phosphatase (EC 3.1.3.9). Genes: G6pc2 (SPIPAS_R03621, A0A852JL63)
  D-glucose 6-phosphate + H2O = D-glucose + phosphate [RHEA:16689]
Member: triose-phosphate isomerase (EC 5.3.1.1); methylglyoxal synthase (EC 4.2.3.3). Genes: Tpi1 (SPIPAS_R05429, A0A852JNW8)
  D-glyceraldehyde 3-phosphate = dihydroxyacetone phosphate [RHEA:18585]
  dihydroxyacetone phosphate = methylglyoxal + phosphate [RHEA:17937]
